Protein lipoylation via endogenous pathway in Kushneria sinocarnis

Class: Protein modification. Proteins placed by automatic annotation (unreviewed entries).

Sub-pathway: protein N(6)-(lipoyl)lysine from octanoyl-[acyl-carrier-protein]
Step 1 of 2: lipoyl(octanoyl) transferase (EC 2.3.1.181). Genes: lipB (C7446_1346, A0A420WYZ7)
  octanoyl-[ACP] + L-lysyl-[protein] = N(6)-octanoyl-L-lysyl-[protein] + holo-[ACP] + H(+) [RHEA:17665]
Step 2 of 2: lipoyl synthase (EC 2.8.1.8). Genes: lipA (C7446_1345, A0A420WYU4)
  [[Fe-S] cluster scaffold protein carrying a second [4Fe-4S](2+) cluster] + N(6)-octanoyl-L-lysyl-[protein] + 2 oxidized [2Fe-2S]-[ferredoxin] + 2 S-adenosyl-L-methionine + 4 H(+) = [[Fe-S] cluster scaffold protein] + N(6)-[(R)-dihydrolipoyl]-L-lysyl-[protein] + 4 Fe(3+) + 2 hydrogen sulfide + 2 5'-deoxyadenosine + 2 L-methionine + 2 reduced [2Fe-2S]-[ferredoxin] [RHEA:16585]
